TCA cycle, glyoxylate bypass in Candidatus Ruthia magnifica Cm Calyptogena magnifica

Genome GCF_000015105.1 (Gammaproteobacteria); 1 of 2 orthologous groups present.

- AceA, Isocitrate lyase (COG2224; EC 4.1.3.1): RMAG_RS02690 (WP_011737917.1, 434 aa)
  D-threo-isocitrate = glyoxylate + succinate
Not found in this genome: AceB (COG2225)
